Mfng
Organism: Mus musculus (translated from human by orthology)
Identifier: O09008
Protein name: Beta-1,3-N-acetylglucosaminyltransferase manic fringe

Regulation collected from pathway and interaction resources:
Pofut1 (GDP-fucose protein O-fucosyltransferase 1) activates Mfng [SignaLink3; PMID 15380241, 23331499]
Myc (Myc proto-oncogene protein) activates Mfng [SPIKE; PMID 17093053]